Photosynthesis > photophosphorylation > photosystem II > PS-II complex > reaction center complex > component CP47/PsbB
Spirodela polyrhiza, MapMan bin assignment (MapMan store resource 545)

Identifier: 1.1.1.2.1.3
Parent bin: Photosynthesis > photophosphorylation > photosystem II > PS-II complex > reaction center complex

Genes assigned to this bin (2):
- spipo0g0110400
- yp_004769654.1
